Organism: Shewanella oneidensis MR-1
Source: SONE211586Cyc 22.5 (computationally predicted pathway/genome database)

Reactions in order:
1. D-ribose 5-phosphate + ATP => H+ + 5-phospho-α-D-ribose 1-diphosphate + AMP (EC 2.7.6.1)
   enzyme: ribose-phosphate pyrophosphokinase PrsA, encoded by prsA (SO_3837); located in cytosol
   enzyme: ribose phosphate pyrophosphokinase NadR, encoded by nadR (SO_1980); located in cytosol

Genes (2): prsA, nadR

The pathway described above is: PRPP biosynthesis I

Identifier: PWY0-662
Synonyms: 5-phosphoribosyl 1-pyrophosphate biosynthesis
Pathway class: Sugar Phosphate Biosynthesis
Evidence: computational
